Organism: Mucilaginibacter mallensis. Proteins placed by automatic annotation (unreviewed entries).

Member: 6-carboxytetrahydropterin synthase (EC 4.1.2.50). Genes: SAMN05216490_4424 (A0A1H2BWX7)
  7,8-dihydroneopterin 3'-triphosphate + H2O = 6-carboxy-5,6,7,8-tetrahydropterin + triphosphate + acetaldehyde + 2 H(+) [RHEA:27966]
Member: 7-carboxy-7-deazaguanine synthase (EC 4.3.99.3). Genes: queE (SAMN05216490_1766, A0A1H1UV04)
  6-carboxy-5,6,7,8-tetrahydropterin + H(+) = 7-carboxy-7-carbaguanine + NH4(+) [RHEA:27974]

Pathway: 7-cyano-7-deazaguanine biosynthesis (purine metabolism) in Mucilaginibacter mallensis.
